Pyrimidine synthesis in Serratia rubidaea NCTC10848
Subsystem of AGORA2 Serratia rubidaea NCTC10848, a genome-scale metabolic model of Serratia rubidaea NCTC10848, version 2.01. It holds 23 reactions and 20 genes.

1. Carbamoyl-Phosphate Synthase (Glutamine-Hydrolysing) (CBPS), EC 6.3.5.5
   2 ATP + L-glutamine + H2O + Bicarbonate -> 2 ADP + Carbamoyl phosphate + L-glutamate + 2 H+ + phosphate  (cytosol)
   Genes: DQN11_RS19915 and DQN11_RS19920
   Rhea 18636; KEGG R00575; MetaNetX MNXR96485

2. aspartate carbamoyltransferase (ASPCT), EC 2.1.3.2
   L-aspartate + Carbamoyl phosphate -> N-Carbamoyl-L-aspartate + H+ + phosphate  (cytosol)
   Genes: DQN11_RS20955 or DQN11_RS20960
   Rhea 20016; KEGG R01397; MetaNetX MNXR96080

3. Dihydroorotase (DHORTS), EC 3.5.2.3
   (S)-dihydroorotate + H2O <-> N-Carbamoyl-L-aspartate + H+  (cytosol)
   Genes: DQN11_RS13915
   Rhea 24299; KEGG R01993; MetaNetX MNXR97428

4. CTP Synthase (Glutamine) (CTPS2), EC 6.3.4.2
   ATP + L-glutamine + H2O + UTP -> ADP + CTP + L-glutamate + 2 H+ + phosphate  (cytosol)
   Genes: DQN11_RS01795 or DQN11_RS19435
   Rhea 26429; KEGG R00573; MetaNetX MNXR96945

5. dihydoorotic acid dehydrogenase (quinone8) (DHORD2), EC 1.3.5.2
   (S)-dihydroorotate + Ubiquinone-8 -> Orotate + Ubiquinol-8  (cytosol)
   Genes: DQN11_RS15065
   MetaNetX MNXR68704

6. Orotidine-5-phosphate pyrophosphate phosphoribosyltransferase (OROTPT), EC 2.4.2.10
   Orotate + 5-Phospho-alpha-D-ribose 1-diphosphate -> Orotidine 5-phosphate + Diphosphate  (cytosol)
   Genes: DQN11_RS23255
   MetaNetX MNXR69599

7. Orotidine-5-Phosphate Decarboxylase (OMPDC), EC 4.1.1.23
   H+ + Orotidine 5-phosphate -> CO2 + UMP  (cytosol)
   Genes: DQN11_RS10965
   Rhea 11599; KEGG R00965; MetaNetX MNXR102190

8. dihydroorotic acid (menaquinone-8) (DHORD5), EC 1.3.5.2
   (S)-dihydroorotate + Menaquinone 8 -> Menaquinol 8 + Orotate  (cytosol)
   Genes: DQN11_RS15065
   MetaNetX MNXR26702

9. Uridine Kinase (ATP:Uridine) (URIK1), EC 2.7.1.213, 2.7.1.48
   ATP + Uridine -> ADP + H+ + UMP  (cytosol)
   Genes: DQN11_RS15870
   KEGG R00964; MetaNetX MNXR105162

10. cytidine kinase (dCTP:Cytidine) (URIK10), EC 2.7.1.48
   Cytidine + dCTP -> CMP + dCDP + H+  (cytosol)
   Genes: DQN11_RS15870
   MetaNetX MNXR73903

11. cytidine kinase (dUTP:Cytidine) (URIK11), EC 2.7.1.48
   Cytidine + dUTP -> CMP + dUDP + H+  (cytosol)
   Genes: DQN11_RS15870
   MetaNetX MNXR73904

12. cytidine kinase (dATP:Cytidine) (URIK12), EC 2.7.1.48
   Cytidine + dATP -> CMP + dADP + H+  (cytosol)
   Genes: DQN11_RS15870
   MetaNetX MNXR59265

13. cytidine kinase (dGTP:Cytidine) (URIK13), EC 2.7.1.48
   Cytidine + dGTP -> CMP + dGDP + H+  (cytosol)
   Genes: DQN11_RS15870
   MetaNetX MNXR73843

14. cytidine kinase (dTTP:Cytidine) (URIK14), EC 2.7.1.48
   Cytidine + dTTP -> CMP + dTDP + H+  (cytosol)
   Genes: DQN11_RS15870
   MetaNetX MNXR73844

15. uridine kinase (GTP:Uridine) (URIK2), EC 2.7.1.48
   GTP + Uridine -> GDP + H+ + UMP  (cytosol)
   Genes: DQN11_RS15870
   KEGG R00968; MetaNetX MNXR105163

16. uridine kinase (ITP:Uridine) (URIK3), EC 2.7.1.48
   ITP(3-) + Uridine -> H+ + IDP(3-) + UMP  (cytosol)
   Genes: DQN11_RS15870
   KEGG R00970; MetaNetX MNXR105164

17. uridine kinase (UTP:Uridine) (URIK4), EC 2.7.1.48
   Uridine + UTP -> H+ + UDP + UMP  (cytosol)
   Genes: DQN11_RS15870
   MetaNetX MNXR73712

18. uridine kinase (dCTP:Uridine) (URIK5), EC 2.7.1.48
   dCTP + Uridine -> dCDP + H+ + UMP  (cytosol)
   Genes: DQN11_RS15870
   MetaNetX MNXR73895

19. uridine kinase (dUTP:Uridine) (URIK6), EC 2.7.1.48
   dUTP + Uridine -> dUDP + H+ + UMP  (cytosol)
   Genes: DQN11_RS15870
   MetaNetX MNXR73896

20. uridine kinase (dATP:Uridine) (URIK7), EC 2.7.1.48
   dATP + Uridine -> dADP + H+ + UMP  (cytosol)
   Genes: DQN11_RS15870
   MetaNetX MNXR59266

21. uridine kinase (dGTP:Uridine) (URIK8), EC 2.7.1.48
   dGTP + Uridine -> dGDP + H+ + UMP  (cytosol)
   Genes: DQN11_RS15870
   MetaNetX MNXR73814

22. uridine kinase (dTTP:Uridine) (URIK9), EC 2.7.1.48
   dTTP + Uridine -> dTDP + H+ + UMP  (cytosol)
   Genes: DQN11_RS15870
   MetaNetX MNXR73845

23. yUMP synthetase (YUMPS), EC 4.2.1.70
   alpha-D-Ribose 5-phosphate + uracil <-> H2O + Pseudouridine 5-phosphate  (cytosol)
   Genes: (DQN11_RS07085 and DQN11_RS21210) or (DQN11_RS19000 and (DQN11_RS19805 or DQN11_RS16420) and DQN11_RS13895 and DQN11_RS10890 and DQN11_RS13650 and DQN11_RS07660)
   MetaNetX MNXR70083

Genes: DQN11_RS20955, DQN11_RS20960, DQN11_RS19915, DQN11_RS19920, DQN11_RS01795, DQN11_RS19435, DQN11_RS15065, DQN11_RS13915, DQN11_RS10965, DQN11_RS23255, DQN11_RS15870, DQN11_RS07085, DQN11_RS21210, DQN11_RS19000, DQN11_RS19805, DQN11_RS16420, DQN11_RS13895, DQN11_RS10890, DQN11_RS13650, DQN11_RS07660